# Coenzyme metabolism > phylloquinone biosynthesis > salvage phytyl-diphosphate biosynthesis

Organism: Brassica oleracea
Source: MapMan bin assignment (PLAZA 5.0)

Coenzyme metabolism > phylloquinone biosynthesis > salvage phytyl-diphosphate biosynthesis > phytyl-phosphate kinase (VTE6) (1):
BolC6t40271H

Identifier: 7.14.1
Parent bin: Coenzyme metabolism > phylloquinone biosynthesis
Child terms with annotated genes: Coenzyme metabolism > phylloquinone biosynthesis > salvage phytyl-diphosphate biosynthesis > phytyl-phosphate kinase (VTE6) (1)
